DNA strand Elongation

Organism: Triticum dicoccoides
Source: Plant Reactome R-TDI-9675823; GO: DNA strand elongation involved in DNA replication (GO:0006271)

Inferred computationally, by protein orthology, from the curated rice pathway; names of forms and residue numbers follow that pathway's proteins.

Parent pathway: Synthesis of DNA
Sub-pathways:
- Lagging strand synthesis
- Leading strand synthesis

Participating genes (sub-pathways included) (36): LOC119286491, LOC119295286, LOC119302497, LOC119303483, LOC119303922, LOC119311181, LOC119312140, LOC119316950, LOC119318411, LOC119324153, LOC119330458, LOC119354964, LOC119356035, LOC119358119, LOC119359554, LOC119364099, LOC119364499, LOC119365173, TRIDC1AG015700, TRIDC2AG052700, TRIDC2BG055760, TRIDC2BG066880, TRIDC3AG017540, TRIDC3AG054590, TRIDC3BG061140, TRIDC4BG054140, TRIDC5AG018170, TRIDC5BG020850, TRIDC6AG048370, TRIDC6BG056530, TRIDC6BG065280, TRIDC7AG053900, TRIDC7AG060280, TRIDC7BG046650, TRIDC7BG053330, TRIDC7BG056250